One subsystem of EMBL GEMs Bacillus aquimaris TF 12 TF12, a genome-scale metabolic model of Bacillus aquimaris TF 12 TF12: 10 reactions and 14 genes.
The model file names no subsystems; reactions are grouped by the subsystem or pathway that their identifiers have in BiGG, VMH, KEGG or MetaCyc, so a group may be only a fragment of its pathway.

1. D-serine dehydrogenase
   NADP+ + D-Serine <-> 2-Aminomalonate semialdehyde + H+ + NADPH  (cytosol)
   Genes: WP_064090944.1 or WP_064092305.1

2. L-serine dehydrogenase, EC 1.1.1.276
   NADP+ + L-Serine <-> 2-Aminomalonate semialdehyde + H+ + NADPH  (cytosol)
   Genes: WP_064090944.1 or WP_064092305.1 or WP_064093412.1

3. Glycerate kinase, EC 2.7.1.31
   ATP + (R)-Glycerate -> D-Glycerate 2-phosphate + ADP + H+  (cytosol)
   Genes: WP_064092041.1

4. Phosphoglycerate dehydrogenase, EC 1.1.1.95
   3-Phospho-D-glycerate + NAD+ -> 3-Phosphohydroxypyruvate + H+ + NADH  (cytosol)
   Genes: WP_064093044.1 or WP_064093927.1

5. Phosphoserine transaminase, EC 2.6.1.52
   3-Phosphohydroxypyruvate + L-Glutamate -> 2-Oxoglutarate + O-Phospho-L-serine  (cytosol)
   Genes: WP_064093045.1

6. Phosphoserine phosphatase (L-serine), EC 3.1.3.3
   H2O + O-Phospho-L-serine -> Phosphate + L-Serine  (cytosol)
   Genes: WP_064091076.1

7. Glycine hydroxymethyltransferase, reversible, EC 2.1.2.1
   L-Serine + 5,6,7,8-Tetrahydrofolate <-> Glycine + H2O + 5,10-Methylenetetrahydrofolate  (cytosol)
   Genes: WP_064091937.1

8. Glycine C-acetyltransferase, EC 2.3.1.37
   Acetyl-CoA + Glycine <-> L-2-Amino-3-oxobutanoate + CoA  (cytosol)
   Genes: WP_064092010.1

9. L-serine deaminase, EC 4.3.1.19
   L-Serine -> Ammonium + Pyruvate  (cytosol)
   Genes: WP_064094304.1 or (WP_064093748.1 and WP_064093749.1)

10. Sarcosine oxidase, EC 1.5.3.1
   H2O + O2 + Sarcosine -> Formaldehyde + Glycine + Hydrogen peroxide  (cytosol)
   Genes: WP_064094342.1

Genes: WP_064090944.1, WP_064092305.1, WP_064091937.1, WP_064092010.1, WP_064092041.1, WP_064093412.1, WP_064093044.1, WP_064093927.1, WP_064093045.1, WP_064091076.1, WP_064094342.1, WP_064094304.1, WP_064093748.1, WP_064093749.1

Subsystem: Glycine and Serine Metabolism